One subsystem of EMBL GEMs Desulfotomaculum thermosubterraneum DSM 16057, a genome-scale metabolic model of Desulfotomaculum thermosubterraneum DSM 16057: 8 reactions and 7 genes.
The model file names no subsystems; reactions are grouped by the subsystem or pathway that their identifiers have in BiGG, VMH, KEGG or MetaCyc, so a group may be only a fragment of its pathway.

- Chorismate + H+ + IMP + Phosphoenolpyruvate → CO2 + 2 Phosphate + Pyruvate + Futalosine in the cytosol. Futalosine synthase, encoded by WP_072870082.1.
- H2O + Futalosine → Hypoxanthine + De-hypoxanthine futalosine in the cytosol. Futalosine hydrolase (EC 3.2.2.26), no gene assigned.
- 2 S-Adenosyl-L-methionine + 2 Flavodoxin reduced + De-hypoxanthine futalosine → 2 5'-Deoxyadenosine + 2 Flavodoxin semi oxidized + 2 L-Methionine + Cyclic de-hypoxanthine futalosine in the cytosol. Dehypoxanthinylfutalosine cyclase, encoded by WP_072870080.1 or WP_072870084.1.
- Cyclic de-hypoxanthine futalosine → 1,4-Dihydroxy-2-naphthoate + D-Glyceraldehyde in the cytosol. 1,4-dihydroxy-6-naphthoate synthase, no gene assigned.
- Flavin adenine dinucleotide reduced + H+ + 5,10-Methylenetetrahydrofolate → 5-Methyltetrahydrofolate + Flavin adenine dinucleotide oxidized in the cytosol. 5,10-methylenetetrahydrofolate reductase (FADH2) (EC 1.7.99.5), encoded by WP_072867631.1.
- D-4'-Phosphopantothenate + CTP + L-Cysteine → N-((R)-4-Phosphopantothenoyl)-L-cysteine + CDP + H+ + Phosphate in the cytosol. Phosphopantothenate-cysteine ligase (EC 6.3.2.5), encoded by WP_072867166.1.
- 2 S-Adenosyl-L-methionine + Coproporphyrinogen III + 2 Nicotinamide adenine dinucleotide phosphate - reduced + 2 Ferredoxin (oxidized form 4:2) → 2 CO2 + 2 5'-Deoxyadenosine + 2 H+ + 2 L-Methionine + 2 Nicotinamide adenine dinucleotide phosphate + Protoporphyrinogen IX + 2 Ferredoxin (reduced form 4:2) in the cytosol. Oxygen Independent coproporphyrinogen-III oxidase, encoded by WP_072866951.1.
- 2-C-methyl-D-erythritol 2,4-cyclodiphosphate + H+ + Ferredoxin (reduced form 4:2) → 1-hydroxy-2-methyl-2-(E)-butenyl 4-diphosphate + H2O + Ferredoxin (oxidized form 4:2) in the cytosol. 2C-methyl-D-erythritol 2,4 cyclodiphosphate dehydratase, encoded by WP_072866998.1.

Subsystem: Vitamins and Cofactor Biosynthesis